DUMP biosynthesis in Thermopolyspora flexuosa

Class: Pyrimidine metabolism. Proteins placed by automatic annotation (unreviewed entries).

Sub-pathway: dUMP from dCTP
Step 1 of 1: dCTP deaminase (dUMP-forming) (EC 3.5.4.30). Genes: dcd (FHX40_3959, A0A543J302)
  dCTP + 2 H2O = dUMP + NH4(+) + diphosphate [RHEA:19205]

Sub-pathway: dUMP from dCTP (dUTP route)
Step 2 of 2: dUTP diphosphatase (EC 3.6.1.23). Genes: dut (FHX40_1351, A0A543IVS4)
  dUTP + H2O = dUMP + diphosphate + H(+) [RHEA:10248]
